Organism: Salvia bowleyana
Source: MapMan bin assignment (PLAZA 5.0)

Genes assigned to this bin (1):
- SalBow7G4712

MapMan bin: Multi-process regulation > phosphatidylinositol and inositol phosphate system > biosynthesis > inositol phosphate kinase activities > inositol polyphosphate multikinase (IPK2)
Identifier: 27.5.1.5.2
Parent bin: Multi-process regulation > phosphatidylinositol and inositol phosphate system > biosynthesis > inositol phosphate kinase activities
